Brucella abortus 69849
======================

Carbohydrate-active enzymes of this genome, by CAZy family (locus or protein name [GenBank protein]).
Taxonomy ID: 235
Lineage: cellular organisms; Bacteria; Pseudomonadati; Pseudomonadota; Alphaproteobacteria; Hyphomicrobiales; Brucellaceae; Brucella/Ochrobactrum group; Brucella; Brucella melitensis group
Glycoside Hydrolases (GH) in 20 proteins; GlycosylTransferases (GT) in 26 proteins; Carbohydrate Esterases (CE) in 3 proteins; Carbohydrate-Binding Modules (CBM) in 2 proteins

GH3 (1): NBV88_08930 (NagZ) [URS45720.1]
GH23 (3): NBV88_02470 [URS46648.1]; NBV88_10025 [URS47332.1]; NBV88_06255 [URS45257.1]
GH25 (2): NBV88_06235 [URS45253.1]; NBV88_16020 [URS47620.1]
GH26 (1): NBV88_15740 [URS47572.1]
GH73 (1): NBV88_00175 [URS46251.1]
GH102 (1): NBV88_03315 [URS46805.1]
GH103 (4): NBV88_06230 [URS45252.1]; NBV88_12815 [URS48015.1]; NBV88_04485 [URS47017.1]; NBV88_02640 [URS46678.1]
GH108 (2): NBV88_09040 [URS45741.1]; NBV88_08425 [URS45640.1]
GHnc (3): NBV88_07360 [URS45450.1]; NBV88_12810 [URS48014.1]; NBV88_12180 [URS47901.1]
GT2 (5): NBV88_08665 [URS45671.1]; NBV88_11670 [URS46198.1]; NBV88_13110 [URS48070.1]; NBV88_12975 [URS48044.1]; NBV88_15755 [URS47575.1]
GT4 (5): NBV88_05965 [URS45202.1]; NBV88_09385 (fragment) [URS45803.1]; NBV88_08435 [URS45642.1]; NBV88_10580 [URS47338.1]; NBV88_10535 [URS46005.1]
GT19 (1): NBV88_07610 (LpxB) [URS45497.1]
GT25 (2): NBV88_11550 [URS46177.1]; NBV88_05505 [URS47189.1]
GT25+GT121 (1): NBV88_10165 [URS47335.1]
GT28 (1): NBV88_06310 (MurG) [URS45267.1]
GT30 (1): NBV88_13480 (WaaA) [URS48135.1]
GT32 (1): NBV88_07780 (fragment) [URS45531.1]
GT51 (4): NBV88_04710 (MtgA) [URS47056.1]; NBV88_08755 [URS45688.1]; NBV88_02230 [URS46609.1]; NBV88_10325 [URS45968.1]
GT84+GH189+GH94 (1): NBV88_02260 (CgS) [URS46615.1]
GT119 (1): NBV88_06305 (FtsW) [URS45266.1]
GTnc (2): NBV88_11235 (fragment) [URS46121.1]; NBV88_08440 [URS45643.1]
CE4 (1): NBV88_11430 (PuuE) [URS46155.1]
CE9 (1): NBV88_14015 (NagA) [URS48233.1]
CE11 (1): NBV88_06345 (LpxC) [URS45272.1]
CBM50 (2): NBV88_08885 [URS45711.1]; NBV88_11000 [URS46079.1]